One subsystem of EMBL GEMs Bifidobacterium crudilactis LMG 23609, a genome-scale metabolic model of Bifidobacterium crudilactis LMG 23609: 21 reactions and 9 genes.
The model file names no subsystems; reactions are grouped by the subsystem or pathway that their identifiers have in BiGG, VMH, KEGG or MetaCyc, so a group may be only a fragment of its pathway.

1. Chloride transport out via proton antiport (2:1) (periplasm)
   H+ [cytosol] + 2 Chloride [periplasm] => 2 Chloride [cytosol] + H+ [periplasm]
   Genes: WP_084674501.1

2. Iron (II) transport via ABC system (periplasm)
   ATP [cytosol] + H2O [cytosol] + Fe2+ [periplasm] => ADP [cytosol] + Fe2+ [cytosol] + H+ [cytosol] + Phosphate [cytosol]
   Genes: WP_084674483.1 or WP_084674574.1

3. Fe-enterobactin transport via ABC system (periplasm), EC 3.6.3.34
   ATP [cytosol] + H2O [cytosol] + Fe-enterobactin [periplasm] => ADP [cytosol] + Fe-enterobactin [cytosol] + H+ [cytosol] + Phosphate [cytosol]

4. Fe-enterobactin reduction (Fe(III)-unloading)
   FADH2 + 2 Fe-enterobactin => 2 Enterochelin + FAD + 2 Fe2+ + 2 H+  (cytosol)

5. Enterochelin transport (secretion periplasm)
   Enterochelin [periplasm] + H+ [periplasm] => H+ [cytosol] + Enterochelin [extracellular space]
   Genes: WP_034253164.1

6. Ferroxidase, EC 1.16.3.1
   4 Fe2+ + 4 H+ + O2 => 4 Fe3+ + 2 H2O  (periplasm)

7. Hydrogen sulfide oxidation
   Hydrogen sulfide + 2 O2 => 2 H+ + Sulfate  (cytosol)

8. Potassium transport in via proton symport (periplasm)
   H+ [periplasm] + Potassium [periplasm] => H+ [cytosol] + Potassium [cytosol]
   Genes: WP_084674751.1

9. Magnesium (Mg+2) ABC transporter (ubtake, periplasm), EC 3.6.3.2
   ATP [cytosol] + H2O [cytosol] + Magnesium [periplasm] => ADP [cytosol] + H+ [cytosol] + Magnesium [cytosol] + Phosphate [cytosol]
   Genes: WP_084674498.1

10. Manganese (Mn+2) transport out via proton antiport (periplasm)
   Mn2+ [cytosol] + H+ [periplasm] => H+ [cytosol] + Mn2+ [periplasm]
   Genes: WP_034254225.1

11. Sodium proton antiporter (H:NA is 2) (periplasm)
   Sodium [cytosol] + 2 H+ [periplasm] => 2 H+ [cytosol] + Sodium [periplasm]
   Genes: WP_034254059.1

12. Ammonia reversible transport (periplasm)
   Ammonium [periplasm] <=> Ammonium [cytosol]
   Genes: none (spontaneous)

13. O2 transport via diffusion (periplasm)
   O2 [periplasm] <=> O2 [cytosol]
   Genes: none (spontaneous)

14. Phosphate transport via ABC system (uptake, periplasm), EC 3.6.3.27
   ATP [cytosol] + H2O [cytosol] + Phosphate [periplasm] => ADP [cytosol] + H+ [cytosol] + 2 Phosphate [cytosol]

15. Cadmium (Cd+2) transport out via proton antiport (periplasm)
   Cadmium [cytosol] + H+ [periplasm] => H+ [cytosol] + Cadmium [periplasm]
   Genes: WP_034254225.1

16. Cadmium (+2) transport in via permease (no H+)
   Cadmium [periplasm] => Cadmium [cytosol]

17. Nickle (Ni+2) transport out via proton antiport (periplasm)
   Nickel [cytosol] + H+ [periplasm] => H+ [cytosol] + Nickel [periplasm]
   Genes: WP_034254225.1

18. Nickel (+2) transport in via permease (no H+)
   Nickel [periplasm] => Nickel [cytosol]

19. Zinc (Zn+2) ABC transporter, efflux (periplasm), EC 3.6.3.5
   ATP [cytosol] + H2O [cytosol] + Zinc [cytosol] => ADP [cytosol] + H+ [cytosol] + Phosphate [cytosol] + Zinc [periplasm]
   Genes: WP_034251890.1

20. Zinc transport in via permease (no H+)
   Zinc [periplasm] => Zinc [cytosol]

21. Zinc (Zn+2) transport out via proton antiport (periplasm)
   Zinc [cytosol] + H+ [periplasm] => H+ [cytosol] + Zinc [periplasm]
   Genes: WP_034254225.1

Subsystem: Inorganic Ion Transport and Metabolism